Organism: Neoaquamicrobium microcysteis. Proteins placed by automatic annotation (unreviewed entries).

Member: L-erythrulose-1-phosphate isomerase (EC 5.3.1.33). Genes: tpiA (FY036_07190, A0A5D4H310)
  L-erythrulose 1-phosphate = D-erythrulose 4-phosphate [RHEA:49588]

Pathway: erythritol degradation (carbohydrate metabolism) in Neoaquamicrobium microcysteis.
